# Lrg1
Organism: Rattus norvegicus (translated from human by orthology)
Identifier: M0R8H5

Regulation collected from pathway and interaction resources:
1. Cebpe (CCAAT/enhancer-binding protein epsilon) induces transcription of Lrg1 [ExTRI, NTNU.Curated; PMID 18272588]
2. E2f4 regulates transcription of Lrg1 [HTRIdb; PMID 17531812]
3. Spi1 induces transcription of Lrg1 [ExTRI, NTNU.Curated; PMID 18272588]